# Oxidative phosphorylation - Enterobacter asburiae L1
KEGG pathway eau00190
Organism: Enterobacter asburiae L1 (Prokaryotes > Bacteria > Enterobacteria > Enterobacter)
Projected from a reference pathway through KEGG orthologs, so not all of it need apply to this organism.
Class: Metabolism > Energy metabolism

[Reactions]
Succinate + Quinone => Fumarate + Hydroquinone. Quinone + Succinate <=> Hydroquinone + Fumarate (R02164, EC 1.3.5.1). Catalysed by succinate dehydrogenase flavoprotein subunit: sdhA (DI57_12330); succinate dehydrogenase iron-sulfur subunit: sdhB (DI57_12325); succinate dehydrogenase cytochrome b subunit: sdhC (DI57_12340); succinate dehydrogenase membrane anchor subunit: sdhD (DI57_12335); succinate dehydrogenase flavoprotein subunit: DI57_16530; succinate dehydrogenase iron-sulfur subunit: DI57_16535; succinate dehydrogenase subunit C: DI57_16540; succinate dehydrogenase subunit D: DI57_16545.
Ubiquinone + NADH + H+ => Ubiquinol + NAD+. Ubiquinone + NADH + H+ + 4 H+ <=> Ubiquinol + NAD+ + 4 H+ (R11945, EC 7.1.1.2). Catalysed by NADH-quinone oxidoreductase subunit A: DI57_03730; NADH-quinone oxidoreductase subunit B: DI57_03735; NADH-quinone oxidoreductase subunit E: DI57_03745; NADH-quinone oxidoreductase subunit F: DI57_03750; NADH-quinone oxidoreductase subunit G: DI57_03755; NADH-quinone oxidoreductase subunit H: DI57_03760; NADH-quinone oxidoreductase subunit I: DI57_03765; NADH-quinone oxidoreductase subunit J: DI57_03770; NADH-quinone oxidoreductase subunit K: DI57_03775; NADH-quinone oxidoreductase subunit L: DI57_03780; NADH-quinone oxidoreductase subunit M: DI57_03785; NADH-quinone oxidoreductase subunit N: DI57_03790; NADH-quinone oxidoreductase subunit C/D: DI57_03740.

[Other genes on the map]
DI57_07300: pyridine nucleotide-disulfide oxidoreductase [K03885; EC 1.6.5.9]
DI57_10235: NADH dehydrogenase [K03885; EC 1.6.5.9]
DI57_13720: protoheme IX farnesyltransferase [K02257; EC 2.5.1.141]
DI57_13715: cytochrome o ubiquinol oxidase subunit IV [K02300]
DI57_13710: cytochrome o ubiquinol oxidase subunit III [K02299]
DI57_13705: cytochrome o ubiquinol oxidase subunit I [K02298; EC 7.1.1.3]
DI57_13700: cytochrome o ubiquinol oxidase subunit II [K02297; EC 7.1.1.3]
DI57_06910: cytochrome D ubiquinol oxidase subunit I [K00425; EC 7.1.1.7]
DI57_08025: cytochrome D ubiquinol oxidase subunit I [K00425; EC 7.1.1.7]
DI57_12285: cytochrome d terminal oxidase subunit 1 [K00425; EC 7.1.1.7]
DI57_06905: ubiquinol oxidase subunit II [K00426; EC 7.1.1.7]
DI57_08030: ubiquinol oxidase subunit II [K00426; EC 7.1.1.7]
DI57_12280: cytochrome d ubiquinol oxidase subunit 2 [K00426; EC 7.1.1.7]
DI57_18580: ATP F0F1 synthase subunit alpha [K02111; EC 7.1.2.2, 7.2.2.1]
DI57_18570: ATP synthase F0F1 subunit beta [K02112; EC 7.1.2.2, 7.2.2.1]
DI57_18575: ATP F0F1 synthase subunit gamma [K02115]
DI57_18585: ATP F0F1 synthase subunit delta [K02113]
atpC (DI57_18565): ATP synthase F0F1 subunit epsilon [K02114]
DI57_18600: ATP synthase F0F1 subunit A [K02108]
DI57_18590: ATP F0F1 synthase subunit B [K02109]
DI57_18595: ATP F0F1 synthase subunit C [K02110]
DI57_16245: inorganic pyrophosphatase [K01507; EC 3.6.1.1]
DI57_02945: polyphosphate kinase [K00937; EC 2.7.4.1]
DI57_07255: polyphosphate kinase [K22468; EC 2.7.4.34]

[Modules complete in this genome]
Fumarate reductase, prokaryotes (M00150)
NADH:quinone oxidoreductase, prokaryotes (M00144)
Succinate dehydrogenase, prokaryotes (M00149)
Cytochrome o ubiquinol oxidase (M00417)
F-type ATPase, prokaryotes and chloroplasts (M00157)
